Organism: Leptospira johnsonii. Proteins placed by automatic annotation (unreviewed entries).

Sub-pathway: L-leucine from 3-methyl-2-oxobutanoate
Step 1 of 4: 2-isopropylmalate synthase (EC 2.3.3.13). Genes: leuA (LPTSP1_05560, A0A2P2CYU0)
  3-methyl-2-oxobutanoate + acetyl-CoA + H2O = (2S)-2-isopropylmalate + CoA + H(+) [RHEA:21524]
Step 2 of 4: 3-isopropylmalate dehydratase (EC 4.2.1.33). Genes: leuD (LPTSP1_03080, A0A2P2CY50), leuC (LPTSP1_03090, A0A2P2CY58), leuD (LPTSP1_04680, A0A2P2CYJ6), leuC (LPTSP1_04670, A0A2P2CYJ8)
  (2R,3S)-3-isopropylmalate = (2S)-2-isopropylmalate [RHEA:32287]
Step 3 of 4: 3-isopropylmalate dehydrogenase (EC 1.1.1.85). Genes: leuB (LPTSP1_05170, A0A2P2CYR5)
  (2R,3S)-3-isopropylmalate + NAD(+) = 4-methyl-2-oxopentanoate + CO2 + NADH [RHEA:32271]
Step 4 of 4: branched-chain-amino-acid transaminase (EC 2.6.1.42). Genes: ilvE (LPTSP1_27040, A0A2P2D4Y3)
  L-valine + 2-oxoglutarate = 3-methyl-2-oxobutanoate + L-glutamate [RHEA:24813]
  L-leucine + 2-oxoglutarate = 4-methyl-2-oxopentanoate + L-glutamate [RHEA:18321]
  L-isoleucine + 2-oxoglutarate = (S)-3-methyl-2-oxopentanoate + L-glutamate [RHEA:24801]

Pathway: L-leucine biosynthesis (amino-acid biosynthesis) in Leptospira johnsonii.
